Fatty acid biosynthesis in Tepidicella xavieri

Class: Lipid metabolism. Proteins placed by automatic annotation (unreviewed entries).

Member: enoyl-[acyl-carrier-protein] reductase (NADH) (EC 1.3.1.9). Genes: DFR43_1052 (A0A4R6UFJ2)
  a 2,3-saturated acyl-[ACP] + NAD(+) = a (2E)-enoyl-[ACP] + NADH + H(+) [RHEA:10240]
Member: beta-ketoacyl-[acyl-carrier-protein] synthase III (EC 2.3.1.180). Genes: fabH (DFR43_101151, A0A4R6UIM5)
  malonyl-[ACP] + acetyl-CoA + H(+) = 3-oxobutanoyl-[ACP] + CO2 + CoA [RHEA:12080]
Member: 3-oxoacyl-[acyl-carrier-protein] reductase (EC 1.1.1.100). Genes: DFR43_10542 (A0A4R6UCH9), DFR43_101153 (A0A4R6UES5)
  a (3R)-hydroxyacyl-[ACP] + NADP(+) = a 3-oxoacyl-[ACP] + NADPH + H(+) [RHEA:17397]
Member: beta-ketoacyl-[acyl-carrier-protein] synthase I (EC 2.3.1.41); beta-ketoacyl-[acyl-carrier-protein] synthase II (EC 2.3.1.179). Genes: DFR43_101155 (A0A4R6UIX0)
  a fatty acyl-[ACP] + malonyl-[ACP] + H(+) = a 3-oxoacyl-[ACP] + holo-[ACP] + CO2 [RHEA:22836]
  (9Z)-hexadecenoyl-[ACP] + malonyl-[ACP] + H(+) = 3-oxo-(11Z)-octadecenoyl-[ACP] + holo-[ACP] + CO2 [RHEA:55040]
Other members. Genes: acpP (DFR43_101154, A0A4R6UG43), DFR43_101206 (A0A4R6UJ21)
